Organism: Homo sapiens

Predicted complexes listed under this subunit:
- [this subunit], APOBEC3B [hu.MAP]
- [this subunit], RBMXL1, APOBEC3B [hu.MAP]
- RBMX, [this subunit], TWNK, NCOA5, APOBEC3B [hu.MAP]

Subunit: TAF15